AMP biosynthesis via de novo pathway in Hydrogenovibrio thermophilus

Class: Purine metabolism. Proteins placed by automatic annotation (unreviewed entries).

Sub-pathway: AMP from IMP
Step 1 of 2: adenylosuccinate synthase (EC 6.3.4.4). Genes: purA (EPV75_06045, A0A410H2U3)
  IMP + L-aspartate + GTP = N(6)-(1,2-dicarboxyethyl)-AMP + GDP + phosphate + 2 H(+) [RHEA:15753]
Step 2 of 2: adenylosuccinate lyase (EC 4.3.2.2). Genes: EPV75_06230 (A0A410H2Z4)
  (2S)-2-[5-amino-1-(5-phospho-beta-D-ribosyl)imidazole-4-carboxamido]succinate = 5-amino-1-(5-phospho-beta-D-ribosyl)imidazole-4-carboxamide + fumarate [RHEA:23920]
  N(6)-(1,2-dicarboxyethyl)-AMP = fumarate + AMP [RHEA:16853]
